EMBL GEMs Roseivivax halodurans JCM 10272, a genome-scale metabolic model of Roseivivax halodurans JCM 10272: subsystems with one or two reactions
The model file names no subsystems; reactions are grouped by the subsystem or pathway that their identifiers have in BiGG, VMH, KEGG or MetaCyc, so a group may be only a fragment of its pathway.

Aromatic Acid Breakdown
1. HPA permease (3HOXPACt2pp)
   H+ [periplasm] + 3 Hydroxyphenylacetic acid [periplasm] → H+ [cytosol] + 3 Hydroxyphenylacetic acid [cytosol]
   Genes: WP_037258453.1
2. HPA monooxygenase (3HPAOX), EC 1.14.14.9
   H+ + NADH + O2 + 3 Hydroxyphenylacetic acid → H2O + NAD+ + 3-4-Dihydroxyphenylacetate  (cytosol)
   Genes: WP_037263054.1 and WP_037263058.1

Benzoate degradation
1. 3-oxoadipyl-CoA thiolase (3OXCOAT), EC 2.3.1.174
   CoA + 3-Oxoadipyl-CoA → Acetyl-CoA + Succinyl-CoA  (cytosol)
   Genes: WP_037263864.1 or WP_037265238.1

Urea cycle and metabolism of amino groups
1. 4-Aminobutyraldehyde:NAD+ oxidoreductase (4ABUTD), EC 1.2.1.3
   4-Aminobutanal + H2O + NADP+ → 4-Aminobutanoate + 2 H+ + NADPH  (cytosol)
   Genes: WP_037260103.1

Carbohydrate Metabolism
1. Acetolactate decarboxylase (ACLDC), EC 4.1.1.5
   (S)-2-Acetolactate + H+ → CO2 + R Acetoin  (cytosol)

Nucleotide Metabolism
1. Adenylate kinase (Inorganic triphosphate) (ADK2), EC 2.7.4.3
   AMP + Inorganic triphosphate ⇌ ADP + Diphosphate  (cytosol)
   Genes: WP_037257995.1
2. CTP synthase  NH3 (CTPS1), EC 6.3.4.2
   ATP + Ammonium + UTP → ADP + CTP + 2 H+ + Phosphate  (cytosol)
   Genes: WP_037260298.1

Purine metabolism (De novo)
1. Phosphoribosylaminoimidazole carboxylase  ATP dependent (AIRC1)
   5-amino-1-(5-phospho-D-ribosyl)imidazole + ATP + CO2 + H2O → 5-amino-1-(5-phospho-D-ribosyl)imidazole-4-carboxylate + ADP + 2 H+ + Phosphate  (cytosol)
   Genes: WP_037264704.1 and WP_037264706.1

Stickland Reaction
1. D-alanine transaminase (ALATA_D), EC 2.6.1.21
   2-Oxoglutarate + D-Alanine ⇌ D-Glutamate + Pyruvate  (cytosol)
   Genes: WP_037263305.1

Glycerolipid metabolism
1. Alcohol dehydrogenase  glycerol  NADP (ALCD19y), EC 1.1.1.72
   D-Glyceraldehyde + H+ + NADPH → Glycerol + NADP+  (cytosol)
   Genes: WP_037263836.1
2. D-Glyceraldehyde dehydrogenase (GLYALDDr), EC 1.2.1.3
   D-Glyceraldehyde + H2O + NAD+ → (R)-Glycerate + 2 H+ + NADH  (cytosol)
   Genes: WP_037260103.1 or WP_037262755.1

Redox Metabolism
1. Peroxidase (multiple substrates) (PRDX), EC 1.11.1.7
   Hydrogen peroxide + Methanol → Formaldehyde + 2 H2O  (cytosol)
   Genes: WP_037266049.1
2. Aldehyde dehydrogenase  formaldehyde  NAD (ALDD1), EC 1.2.1.46
   Formaldehyde + H2O + NAD+ → Formate + 2 H+ + NADH  (cytosol)
   Genes: WP_037258823.1 or WP_037260859.1 or WP_037262755.1

Alternate Carbon and Nitrogen source, Amines and Polyamines Metabolism
1. Betaine-aldehyde dehydrogenase (BETALDHy), EC 1.2.1.8
   Betaine aldehyde + H2O + NADP+ → Glycine betaine + 2 H+ + NADPH  (cytosol)
   Genes: WP_037258411.1 or WP_037259881.1
2. CHOLINE-SULFATASE-RXN (CHOLSH), EC 3.1.6.6
   H2O + Choline sulfate → Choline + H+ + Sulfate  (cytosol)
   Genes: WP_037259877.1

Other Amino Acid Metabolism
1. Choline dehydrogenase (CHOLD), EC 1.1.1.1
   Choline + NAD+ → Betaine aldehyde + H+ + NADH  (cytosol)
   Genes: WP_037259883.1

Putative Transporters
1. Cyanate transport via proton symport (CYNTt2)
   Cyanate [extracellular space] + H+ [extracellular space] → Cyanate [cytosol] + H+ [cytosol]

cyanophycin metabolism
1. Cyanophycinase (CYPHYC)
   2 H2O + Cyanophycin (multi-Larginyl-poli [L--aspartic acid]) polimer (n+2) → L-Arginine + L-Aspartate + Cyanophycin (multi-Larginyl-poli [L--aspartic acid]) polimer (n)  (cytosol)
   Genes: WP_037265100.1
2. Cyanophycin sinthetase (CYPHYS)
   L-Arginine + L-Aspartate + 2 ATP + Cyanophycin (multi-Larginyl-poli [L--aspartic acid]) polimer (n) → 2 ADP + 2 H+ + 2 Phosphate + Cyanophycin (multi-Larginyl-poli [L--aspartic acid]) polimer (n+2)  (cytosol)
   Genes: WP_037265098.1

Phenylacetyl-CoA pathway
1. 1,2-Dihydroxy-1,2-dihydrophenylacetyl-CoA Hydratase/Isomerase/Ketothiolase complex (DHPACCOAHIT)
   CoA + 2 H2O + 1,2-Dihydroxy-1,2-dihydrophenylacetyl-CoA → (3S)-3-Hydroxyadipyl-CoA + Acetyl-CoA + H+ + H2  (cytosol)
   Genes: WP_037257072.1 and WP_037257084.1 and WP_037265238.1

Riboflavin metabolism
1. GTP cyclohydrolase II (GTPCII)
   GTP + 3 H2O → Formate + 2 H+ + Diphosphate + 2 5 Diamino 6 hydroxy 4 5 phosphoribosylamino pyrimidine  (cytosol)
   Genes: WP_037260240.1 or WP_037261672.1
2. Diaminohydroxyphosphoribosylaminopyrimidine deaminase (DHPPDA)
   H+ + H2O + 2 5 Diamino 6 hydroxy 4 5 phosphoribosylamino pyrimidine → 5-Amino-6-(5'-phosphoribosylamino)uracil + Ammonium  (cytosol)
   Genes: WP_037263434.1

Fatty Acid Metabolism
1. FAS200
   3 H+ + Malonyl-CoA + 2 NADPH + Octadecanoate (n-C18:0) → CO2 + CoA + H2O + 2 NADP+ + Arachidic acid  (cytosol)

Fructose and mannose metabolism
1. D Fructose 1 phosphate D glyceraldehyde 3 phosphate lyase (FBA2), EC 4.1.2.13
   D-Fructose 1-phosphate ⇌ Dihydroxyacetone phosphate + D-Glyceraldehyde  (cytosol)

Methane metabolism
1. Formate dehydrogenase (FDH), EC 1.2.1.2
   Formate + NAD+ → CO2 + NADH  (cytosol)
   Genes: (WP_037258245.1 and WP_037258307.1) or (WP_037264445.1 and WP_051489512.1)

Wood Ljungadhl Pathway
1. Formate Dehydrogenase(Ferredoxin dependent) (FDH7)
   CO2 + H+ + Ferredoxin (reduced form 4:2) → Formate + Ferredoxin (oxidized form 4:2)  (cytosol)
   Genes: WP_037258307.1

Membrane bioenergetics
1. FMN reductase  NADPH dependent (FMNRy)
   FMN + H+ + NADPH → NADP+ + Flavin mononucleotide reduced  (cytosol)

Photosynthesis
1. Ferredoxin---NADP+ reductase (FNOR), EC 1.18.1.2
   H+ + NADP+ + 2 Reduced ferredoxin ⇌ NADPH + 2 Oxidized ferredoxin  (cytosol)

Galactose metabolism
1. Galactose 1 phosphate uridylyltransferase (GALT), EC 2.7.7.64
   Alpha-D-Galactose 1-phosphate + H+ + UTP ⇌ Diphosphate + UDPgalactose  (cytosol)

One carbon pool by folate
1. Glycine cleavage complex (GCCb), EC 2.1.2.10
   5,6,7,8-Tetrahydrofolate + S Aminomethyldihydrolipoylprotein → 5,10-Methylenetetrahydrofolate + Ammonium + Dihydrolipolprotein  (cytosol)
   Genes: WP_037260333.1 or WP_037264975.1

Glyoxylate and dicarboxylate metabolism
1. Glycolate oxidase (GLYCTO1), EC 1.1.3.15
   Glycolate + O2 → Glyoxylate + Hydrogen peroxide  (cytosol)
   Genes: WP_037259345.1 and WP_037259347.1 and WP_037259349.1
2. Glyoxylate oxidase (GLXO1)
   Glyoxylate + H2O + NAD+ → 2 H+ + NADH + Oxalate  (cytosol)
   Genes: WP_037260103.1 or WP_037262755.1

Glyoxylate Metabolism
1. Glycolate dehydrogenase (NAD) (GLYCLTDx), EC 1.1.1.79
   Glyoxylate + H+ + NADH → Glycolate + NAD+  (cytosol)
   Genes: WP_037260319.1 or WP_037261006.1 or WP_037264025.1
2. Glycolate dehydrogenase (NADP) (GLYCLTDy), EC 1.1.1.79
   Glyoxylate + H+ + NADPH → Glycolate + NADP+  (cytosol)
   Genes: WP_037260319.1 or WP_037261006.1

Calvin cycle/Pentose phosphate pathway
1. Glyoxalase I; Ni-dependent (GLYOX_1), EC 4.4.1.5
   (R)-S-Lactoylglutathione ⇌ Reduced glutathione + Methylglyoxal  (cytosol)

Purine metabolism
1. Gnnuc (GNNUC), EC 3.2.2.8
   Guanosine + H2O → Guanine + D-Ribose  (cytosol)
   Genes: WP_037259713.1

Glutathione metabolism
1. Glutathione peridoxase (GTHPi), EC 1.11.1.9
   2 Reduced glutathione + Hydrogen peroxide → Oxidized glutathione + 2 H2O  (cytosol)
   Genes: WP_037259887.1

Terpenoid backbone biosynthesis
1. Hydroxymethylglutaryl-CoA lyase (HMGL), EC 4.1.3.4
   Hydroxymethylglutaryl CoA → Acetoacetate + Acetyl-CoA  (cytosol)
   Genes: WP_037262476.1

Citrate cycle (TCA cycle)
1. Isocitrate dehydrogenase (NAD) (ICDHx), EC 1.1.1.41
   Isocitrate + NAD+ ⇌ 2-Oxoglutarate + CO2 + NADH  (cytosol)
   Genes: WP_037265444.1

Fatty acid elongation
1. B-ketoacyl synthetase (palmitate, n-C16:0) (KAS8), EC 2.3.1.85
   Acetyl-CoA + 20 H+ + 7 Malonyl-CoA + 14 NADPH → 7 CO2 + 8 CoA + 6 H2O + Hexadecanoate (n-C16:0) + 14 NADP+  (cytosol)
   Genes: WP_037261990.1 and WP_037262846.1

Channel-type facilitator
1. Potassium transport out via proton antiport (Kt3r)
   Potassium [cytosol] + H+ [extracellular space] → H+ [cytosol] + Potassium [extracellular space]
   Genes: WP_037257130.1 or WP_037257133.1 or WP_037257136.1 or WP_037257146.1

Laminarine Metabolism
1. Laminarinase (extracellular) (LMNe)
   14 H2O + Laminarin (n=30 repeat units, beta -1,3 glc) → 15 Laminaribiose  (extracellular space)
   Genes: WP_051489596.1

Starch and sucrose metabolism
1. Alpha glucosidase (MALT), EC 3.2.1.20
   H2O + Maltose → 2 D-Glucose  (cytosol)
   Genes: WP_037261939.1

Inositol phosphate metabolism
1. Myo Inositol 1 phosphate synthase (MI1PS), EC 5.5.1.4
   D-Glucose 6-phosphate → 1D-myo-Inositol 1-phosphate  (cytosol)
   Genes: WP_037262867.1

1 2 Propanediol Catabolism
1. Methylmalonate-semialdehyde dehydrogenase (propanol) (MMSAD2), EC 1.2.1.87
   CoA + NAD+ + Propanal ⇌ H+ + NADH + Propanoyl-CoA  (cytosol)
   Genes: WP_037257433.1

Inositol Metabolism
1. Methylmalonate-semialdehyde dehydrogenase (malonic semialdehyde) (MMSAD3), EC 1.2.1.27
   CoA + Malonate semialdehyde + NAD+ → Acetyl-CoA + CO2 + NADH  (cytosol)
   Genes: WP_037257433.1

Sugar Metabolism
1. MOTS
   Maltoheptaose → Maltooligosyltrehalose  (cytosol)
   Genes: WP_037263071.1
2. MOTH
   H2O + Maltooligosyltrehalose → Maltopentaose + Trehalose  (cytosol)

Energy Metabolism
1. NADH dehydrogenase (NADHDH)
   3 H+ [cytosol] + NADH [cytosol] + Ubiquinone [cytosol] → NAD+ [cytosol] + 2 H+ [extracellular space] + Ubiquinol [cytosol]
   Genes: WP_037262304.1

Other
1. Ammomnium proton dissociation (NH3c)
   H+ + Ammonia ⇌ Ammonium  (cytosol)
   Genes: none (spontaneous)

Biomass and maintenance functions
1. Nucleoside-triphosphatase (ATP) (NTP1), EC 3.6.4.9
   ATP + H2O → ADP + H+ + Phosphate  (cytosol)
   Genes: WP_037260045.1 or WP_051489262.1
2. ATP maintenance requirement (ATPM), EC 3.6.1.15, 3.6.1.3, 3.6.1.5
   ATP + H2O → ADP + H+ + Phosphate  (cytosol)
   Genes: none (spontaneous)

Gluconeogenesis
1. Pyruvate dehydrogenase (lipoamide) (PDHa), EC 1.2.4.1
   H+ + Pyruvate + Lipoamide → CO2 + S-Acetyldihydrolipoamide  (cytosol)
   Genes: WP_037260993.1
2. Pyruvate dehydrogenase (dihydrolipoamide) reversible (PDHbr), EC 2.3.1.12
   CoA + S-Acetyldihydrolipoamide ⇌ Acetyl-CoA + Dihydrolipoamide  (cytosol)
   Genes: WP_037260990.1

Respiration
1. Polyphosphate kinase (PPK2r)
   ATP + Diphosphate → ADP + Inorganic triphosphate  (cytosol)
   Genes: WP_037257311.1 or WP_037258166.1
2. Polyphosphate kinase (PPKr)
   ATP + Phosphate → ADP + Diphosphate  (cytosol)
   Genes: WP_037257311.1

Vitamin B6 metabolism
1. Pyridoxine oxidase (PYDXNO), EC 1.4.3.5
   O2 + Pyridoxine → Hydrogen peroxide + Pyridoxal  (cytosol)
   Genes: WP_037257723.1

Pyridoxine Metabolism
1. Pyridoxal oxidase (PYDXO), EC 1.4.3.5
   2 Hydrogen peroxide + Pyridoxamine → 2 H2O + Ammonium + 0.5 O2 + Pyridoxal  (cytosol)
   Genes: WP_037257723.1

Cofactor Metabolism
1. SHCHCS
   Isochorismate + Succinic semialdehyde → 2-Succinyl-6-hydroxy-2,4-cyclohexadiene-1-carboxylate + Pyruvate  (cytosol)

Glycogen and sucrose metabolism
1. Sucrose phosphate synthase (SPS), EC 2.4.1.14
   D-Fructose 6-phosphate + UDPglucose → H+ + Sucrose 6-phosphate + UDP  (cytosol)
   Genes: WP_051489303.1
2. Sucrose-phosphate phosphatase (SPP), EC 3.1.3.24
   H2O + Sucrose 6-phosphate → Phosphate + Sucrose  (cytosol)
   Genes: WP_037262837.1

Alanine, aspartate and glutamate metabolism
1. Serine-pyruvate aminotransferase (SPTc), EC 2.6.1.51
   Pyruvate + L-Serine ⇌ L-Alanine + Hydroxypyruvate  (cytosol)
   Genes: WP_037257951.1

Oxidoreduction of electron transfer metabolites
1. Succinyl-coA reductase (NADPH) (SSCOARy), EC 1.2.1.76
   H+ + NADPH + Succinyl-CoA ⇌ CoA + NADP+ + Succinic semialdehyde  (cytosol)
   Genes: WP_037259354.1

SUCC transport
1. Succinate transport via ABC system (SUCCabc)
   ATP [cytosol] + H2O [cytosol] + Succinate [extracellular space] → ADP [cytosol] + H+ [cytosol] + Phosphate [cytosol] + Succinate [cytosol]
   Genes: WP_037262749.1

Cofactor and Prosthetic Group Metabolism
1. Hydrogen peroxide reductase (thioredoxin) (THIORDXi), EC 1.11.1.16
   Hydrogen peroxide + Reduced thioredoxin → 2 H2O + Oxidized thioredoxin  (cytosol)
   Genes: (WP_037257638.1 and WP_037258220.1) or (WP_037257638.1 and WP_037259769.1) or (WP_037257638.1 and WP_037266502.1)

ATP-driven transport
1. L-threonine transport via ABC system (THRabc)
   ATP [cytosol] + H2O [cytosol] + L-Threonine [extracellular space] → ADP [cytosol] + H+ [cytosol] + Phosphate [cytosol] + L-Threonine [cytosol]
   Genes: WP_037258317.1 and WP_037259952.1 and WP_037264755.1 and WP_037266543.1 and WP_037266549.1

Thiamine metabolism
1. Thiaminase (TMN), EC 3.5.99.2
   H2O + Thiamin → 4-Amino-5-hydroxymethyl-2-methylpyrimidine + 4-Methyl-5-(2-hydroxyethyl)-thiazole + H+  (cytosol)

Tryptophan metabolism
1. Tryptophan transaminase (TRPTA), EC 2.6.1.27
   2-Oxoglutarate + L-Tryptophan ⇌ L-Glutamate + Indolepyruvate  (cytosol)
   Genes: WP_037256883.1 or WP_037257709.1

UREA CYCLE
1. Urease (UREA), EC 3.5.1.5
   2 H+ + H2O + Urea → CO2 + 2 Ammonium  (cytosol)
   Genes: (WP_037260811.1 and WP_037260817.1 and WP_037260820.1) or (WP_037260800.1 and WP_037260802.1 and WP_037260804.1 and WP_037260811.1 and WP_037260817.1 and WP_037260820.1 and WP_084782279.1)

Transport, ABC system
1. Urea transport via ABC system (periplasm) (UREAabcpp)
   ATP [cytosol] + H2O [cytosol] + Urea [periplasm] → ADP [cytosol] + H+ [cytosol] + Phosphate [cytosol] + Urea [cytosol]
   Genes: WP_037259650.1 and WP_037265491.1 and WP_037265494.1 and WP_037265500.1 and WP_051489574.1